One subsystem of AGORA2 Bacteroides luti DSM 26991, a genome-scale metabolic model of Bacteroides luti DSM 26991, version 2.01: 18 reactions and 5 genes.

1. Chorismate pyruvate lyase, EC 4.1.3.40
   chorismate -> 4-hydroxybenzoate + Pyruvate  (cytosol)
   MetaNetX MNXR1161

2. Hydroxybenzoate octaprenyltransferase, EC 2.5.1.39
   4-hydroxybenzoate + all-trans-Octaprenyl diphosphate -> 3-Octaprenyl-4-hydroxybenzoate + Diphosphate  (cytosol)
   MetaNetX MNXR55621

3. Octaprenyl-hydroxybenzoate decarboxylase, EC 4.1.1.-
   3-Octaprenyl-4-hydroxybenzoate + H+ -> 2-Octaprenylphenol + CO2  (cytosol)
   MetaNetX MNXR3978

4. 2-Octaprenylphenol hydroxylase (anaerobic)
   2-Octaprenylphenol + 2 ATP + 3 H2O + NAD+ -> 2-Octaprenyl-6-hydroxyphenol + 2 ADP + 3 H+ + NADH + 2 phosphate  (cytosol)
   MetaNetX MNXR3981

5. 2-octaprenyl-6-hydroxyphenol methylase, EC 2.1.1.222, 2.1.1.64
   2-Octaprenyl-6-hydroxyphenol + S-Adenosyl-L-methionine -> 2-Octaprenyl-6-methoxyphenol + S-Adenosyl-L-homocysteine + H+  (cytosol)
   MetaNetX MNXR3953

6. 2-octaprenyl-6-methoxyphenol hydroxylase (anaerobic), EC 1.14.13.-
   2-Octaprenyl-6-methoxyphenol + 2 ATP + 3 H2O + NAD+ -> 2-Octaprenyl-6-methoxy-1,4-benzoquinol + 2 ADP + 3 H+ + NADH + 2 phosphate  (cytosol)

7. 2-Octaprenyl-6-methoxy-benzoquinol methylase, EC 2.1.1.201
   2-Octaprenyl-6-methoxy-1,4-benzoquinol + S-Adenosyl-L-methionine -> 2-Octaprenyl-3-methyl-6-methoxy- 1,4-benzoquinol + S-Adenosyl-L-homocysteine + H+  (cytosol)
   MetaNetX MNXR69584

8. 2-Octaprenyl-3-methyl-6-methoxy-1,4-benzoquinol hydroxylase (anaerobic), EC 1.14.13.-
   2-Octaprenyl-3-methyl-6-methoxy- 1,4-benzoquinol + 2 ATP + 3 H2O + NAD+ -> 2-Octaprenyl-3-methyl-5-hydroxy-6-methoxy-1,4-benzoquinol + 2 ADP + 3 H+ + NADH + 2 phosphate  (cytosol)
   MetaNetX MNXR69587

9. 3-Dimethylubiquinonol 3-methyltransferase, EC 2.1.1.64
   2-Octaprenyl-3-methyl-5-hydroxy-6-methoxy-1,4-benzoquinol + S-Adenosyl-L-methionine -> S-Adenosyl-L-homocysteine + H+ + Ubiquinol-8  (cytosol)
   MetaNetX MNXR1632

10. isochorismate synthase, EC 5.4.99.6
   chorismate <-> Isochorismate  (cytosol)
   Genes: BUC21_RS07130 or BUC21_RS07130
   MetaNetX MNXR3070

11. 2-succinyl-5-enolpyruvyl-6-hydroxy-3-cyclohexene-1-carboxylic-acid synthase, EC 2.2.1.9
   2-Oxoglutarate + H+ + Isochorismate -> 2-Succinyl-5-enolpyruvyl-6-hydroxy-3-cyclohexene-1-carboxylate + CO2  (cytosol)
   Genes: BUC21_RS07135
   MetaNetX MNXR57284

12. 2-succinyl-6-hydroxy-2,4-cyclohexadiene-1-carboxylate synthase, EC 4.2.99.20
   2-Succinyl-5-enolpyruvyl-6-hydroxy-3-cyclohexene-1-carboxylate -> 2-Succinyl-6-hydroxy-2,4-cyclohexadiene-1-carboxylate + Pyruvate  (cytosol)
   MetaNetX MNXR57288

13. O-succinylbenzoate-CoA synthase, EC 4.2.1.-
   2-Succinyl-6-hydroxy-2,4-cyclohexadiene-1-carboxylate -> H2O + o-Succinylbenzoate  (cytosol)
   Genes: BUC21_RS07145
   MetaNetX MNXR4945

14. o-succinylbenzoate-CoA ligase, EC 6.2.1.26
   ATP + CoA + o-Succinylbenzoate -> AMP + Diphosphate + O-Succinylbenzoyl-CoA  (cytosol)
   Genes: BUC21_RS07150
   MetaNetX MNXR4944

15. 1,4-dihydroxy-2-naphthoyl-CoA synthase
   H+ + O-Succinylbenzoyl-CoA -> 1,4-Dihydroxy-2-naphthoyl-CoA + H2O  (cytosol)
   Genes: BUC21_RS07140

16. naphthoate synthase, EC 4.1.3.36
   O-Succinylbenzoyl-CoA -> CoA + 1,4-Dihydroxy-2-naphthoate  (cytosol)
   Genes: BUC21_RS07140
   MetaNetX MNXR3857

17. 1,4-dihydroxy-2-naphthoate octaprenyltransferase, EC 2.5.1.74
   1,4-Dihydroxy-2-naphthoate + H+ + all-trans-Octaprenyl diphosphate -> 2-Demethylmenaquinol 8 + CO2 + Diphosphate  (cytosol)
   MetaNetX MNXR55224

18. S-adenosylmethione:2-demthylmenaquinole methyltransferase (menaquinone 8), EC 2.1.1.163
   2-Demethylmenaquinol 8 + S-Adenosyl-L-methionine -> S-Adenosyl-L-homocysteine + H+ + Menaquinol 8  (cytosol)
   MetaNetX MNXR710

Genes: BUC21_RS07140, BUC21_RS07130, BUC21_RS07135, BUC21_RS07150, BUC21_RS07145

Subsystem: Ubiquinone and other terpenoid-quinone biosynthesis